Target: Hnrnpul2
Organism: Rattus norvegicus (translated from human by orthology)
Evidence: text mining, prediction, high-throughput screens or automatic expansion of pathway diagrams; not curated as such by hand
Identifier: D4ABT8

Text-mined or predicted regulation:
Transcription factors without a cited paper, each regulates transcription of Hnrnpul2: A0A8I5ZMQ8, Egr1, Fos, Foxp1, Zfp263 [PAZAR, DoRothEA confidence D]; A6K2T4 [ENCODE-proximal, HOCOMOCO, ReMap, DoRothEA confidence C]; E2f4, Tfap2c [ENCODE-proximal, PAZAR, DoRothEA confidence D]; E2f6, Nrf1, Tfap2a [ENCODE-proximal]